A KEGG organism pathway
Organism: Cryptococcus bacillisporus (Eukaryotes > Fungi > Basidiomycetes > Tremellomycetes)
Genes are placed on KEGG's reference pathway by orthology. The organism may not use every step.

## Interactions and regulation (reference wiring, genes placed by orthology)
  Key: -> activation, -| inhibition, => induced expression, =| repressed expression, --- binding, -+- dissociation, ..> indirect effect, -/- lost interaction, ... state change.
  I312_103152/I312_103416 --- I312_100119/I312_103035/I312_105946; I312_101392
  I312_105327 -> I312_101392
  I312_100225 --- the complex of I312_102629 + I312_106162/I312_106551/I312_102442
  I312_106184/I312_104068 --- I312_103369
  I312_101911 --- I312_103369; I312_100827

## Genes
  I312_105032 (91985077): mannosyl-oligosaccharide alpha-1,2-mannosidase [K01230; EC 3.2.1.113]
  I312_100883 (91980931): S-phase kinase-associated protein 1 [K03094]
  I312_106182 (91986225): translation initiation factor 2 subunit 1 [K03237]
  I312_101905 (91981953): heat shock 70kDa protein 1/6/8 [K03283]
  I312_101929 (91981977): heat shock 70kDa protein 1/6/8 [K03283]
  I312_102720 (91982767): heat shock 70kDa protein 1/6/8 [K03283]
  I312_103524 (91983569): uncharacterized protein [K03283]
  I312_106515 (91986558): cullin 1 [K03347]
  I312_101362 (91981410): E3 ubiquitin-protein ligase RBX1 [K03868; EC 2.3.2.32]
  I312_106004 (91986048): molecular chaperone HtpG [K04079]
  I312_102970 (91983016): ubiquilin [K04523]
  I312_103888 (91983933): ubiquitin-conjugating enzyme E2 J2 [K04554; EC 2.3.2.23]
  I312_104468 (91984513): ubiquitin-conjugating enzyme E2 G2 [K04555; EC 2.3.2.23]
  I312_101571 (91981619): mannosyl-oligosaccharide alpha-1,3-glucosidase [K05546; EC 3.2.1.207]
  I312_103959 (91984004): ubiquitin-conjugating enzyme E2 D [K06689; EC 2.3.2.23]
  I312_106345 (91986388): dolichyl-diphosphooligosaccharide---protein glycosyltransferase [K07151; EC 2.4.99.18]
  I312_102442 (91982489): protein transport protein SEC61 subunit gamma and related proteins [K07342]
  I312_103912 (91983957): S2P endopeptidase [K07765; EC 3.4.24.85]
  I312_101392 (91981440): GTP-binding protein SAR1 [K07953; EC 3.6.5.-]
  I312_104228 (91984273): calnexin [K08054]
  I312_102899 (91982945): serine/threonine-protein kinase/endoribonuclease IRE1 [K08852; EC 2.7.11.1, 3.1.26.-]
  I312_106551 (91986594): protein transport protein SEC61 subunit beta [K09481]
  I312_101439 (91981487): hypoxia up-regulated 1 [K09486]
  I312_104286 (91984331): heat shock protein 90kDa beta [K09487]
  I312_106455 (91986498): endoplasmic reticulum chaperone BiP [K09490; EC 5.6.1.10]
  I312_101486 (91981534): DnaJ homolog subfamily A member 2 [K09503]
  I312_102435 (91982482): DnaJ homolog subfamily A member 2 [K09503]
  I312_104081 (91984126): DnaJ homolog subfamily B member 12 [K09518]
  I312_103954 (91983999): DnaJ homolog subfamily C member 1 [K09521]
  I312_100188 (91980236): DnaJ homolog subfamily C member 3 [K09523]
  I312_102236 (91982284): translocation protein SEC63 [K09540]
  I312_100352 (91980400): hsp70-interacting protein [K09562]
  I312_106102 (91986146): protein disulfide-isomerase A1 [K09580; EC 5.3.4.1]
  I312_102226 (91982274): protein disulfide-isomerase A6 [K09584; EC 5.3.4.1]
  I312_102446 (91982493): protein disulfide-isomerase A6 [K09584; EC 5.3.4.1]
  I312_103069 (91983114): lectin, mannose-binding 2 [K10082]
  I312_105216 (91985261): ER degradation enhancer, mannosidase alpha-like 1 [K10084]
  I312_103469 (91983514): protein OS-9 [K10088]
  I312_104104 (91984149): ubiquitin-conjugating enzyme E2 G1 [K10575; EC 2.3.2.23]
  I312_104494 (91984539): ubiquitin-conjugating enzyme E2 J1 [K10578; EC 2.3.2.23]
  I312_100583 (91980631): ubiquitin conjugation factor E4 B [K10597; EC 2.3.2.27]
  I312_105665 (91985710): E3 ubiquitin-protein ligase synoviolin [K10601; EC 2.3.2.27]
  I312_104052 (91984097): E3 ubiquitin-protein ligase MARCH6 [K10661; EC 2.3.2.27]
  I312_100941 (91980989): UV excision repair protein RAD23 [K10839]
  I312_106162 (91986205): protein transport protein SEC61 subunit alpha [K10956]
  I312_102921 (91982967): UDP-glucose:glycoprotein glucosyltransferase [K11718; EC 2.4.1.-]
  I312_103169 (91983214): ataxin-3 [K11863; EC 3.4.22.-]
  I312_106173 (91986216): translocation protein SEC62 [K12275]
  I312_100150 (91980198): dolichyl-diphosphooligosaccharide---protein glycosyltransferase subunit 1 (ribophorin I) [K12666]
  I312_102158 (91982206): dolichyl-diphosphooligosaccharide---protein glycosyltransferase subunit 2 (ribophorin II) [K12667]
  I312_101250 (91981298): dolichyl-diphosphooligosaccharide---protein glycosyltransferase subunit DAD1/OST2 [K12668]
  I312_101613 (91981661): dolichyl-diphosphooligosaccharide---protein glycosyltransferase subunit 3/6 [K12669]
  I312_103474 (91983519): dolichyl-diphosphooligosaccharide---protein glycosyltransferase subunit DDOST/WBP1 [K12670]
  I312_102629 (91982676): translocon-associated protein subunit alpha [K13249]
  I312_103369 (91983414): transitional endoplasmic reticulum ATPase [K13525]
  I312_106473 (91986516): ubiquitin thioesterase OTU1 [K13719; EC 3.1.2.-]
  I312_103367 (91983412): Derlin-2/3 [K13989]
  I312_106537 (91986580): Derlin-2/3 [K13989]
  I312_105675 (91985720): protein disulfide-isomerase [K13996; EC 5.3.4.1]
  I312_106699 (91986742): DnaJ-related protein SCJ1 [K14002]
  I312_105327 (91985372): prolactin regulatory element-binding protein [K14003]
  I312_103152 (91983197): protein transport protein SEC13 [K14004]
  I312_103416 (91983461): protein transport protein SEC31 [K14005]
  I312_100119 (91980167): protein transport protein SEC23 [K14006]
  I312_103035 (91983081): protein transport protein SEC24 [K14007]
  I312_105946 (91985990): protein transport protein SEC24 [K14007]
  I312_100225 (91980273): B-cell receptor-associated protein 31 [K14009]
  I312_104068 (91984113): UBX domain-containing protein 1 [K14012]
  I312_101911 (91981959): nuclear protein localization protein 4 [K14015]
  I312_100827 (91980875): ubiquitin fusion degradation protein 1 [K14016]
  I312_100691 (91980739): phospholipase A-2-activating protein [K14018]
  I312_105727 (91985772): coupling of ubiquitin conjugation to ER degradation protein 1 [K14022]
  I312_106650 (91986693): SEL1 protein [K14026]
  I312_104627 (91984672): endoplasmic reticulum Man9GlcNAc2 1,2-alpha-mannosidase [K23741; EC 3.2.1.209]
  I312_106184 (91986227): UBX domain-containing protein 1/4 [K24348]

Name of this pathway: Protein processing in endoplasmic reticulum - Cryptococcus bacillisporus
KEGG pathway cbas04141
Class: Genetic Information Processing > Folding, sorting and degradation

The endoplasmic reticulum (ER) is a subcellular organelle where proteins are folded with the help of lumenal chaperones. Newly synthesized peptides enter the ER via the sec61 pore and are glycosylated. Correctly folded proteins are packaged into transport vesicles that shuttle them to the Golgi complex. Misfolded proteins are retained within the ER lumen in complex with molecular chaperones. Proteins that are terminally misfolded bind to BiP and are directed toward degradation through the proteasome in a process called ER-associated degradation (ERAD). Accumulation of misfolded proteins in the ER causes ER stress and activates a signaling pathway called the unfolded protein response (UPR). In certain severe situations, however, the protective mechanisms activated by the UPR are not sufficient to restore normal ER function and cells die by apoptosis.
